One subsystem of Path2Models BMID000000141332, a genome-scale metabolic model of Sulfurihydrogenibium sp. (strain YO3AOP1): 21 reactions and 17 genes.
The model assigns no subsystems; reactions are grouped by the KEGG pathway of their KEGG reaction, so a group may be only a fragment of its pathway. Arrows are two-way because the pipeline did not curate directions.

1. 5,10-methylenetetrahydrofolate,NADPH:dUMP C-methyltransferase, EC 2.1.1.148
   H(+) + (6R)-5,10-methylenetetrahydrofolate + dUMP + NADPH <-> dTMP + NADP(+) + (6S)-5,6,7,8-tetrahydrofolate  (intracellular)
   Genes: SYO3AOP1_0919 or MetaCyc_GI6I_957_MONOMER

2. 5,10-Methylenetetrahydrofolate:dUMP C-methyltransferase, EC 2.1.1.45
   (6R)-5,10-methylenetetrahydrofolate + dUMP <-> dTMP + dihydrofolate(2-)  (intracellular)

3. 5,6,7,8-tetrahydrofolate:NADP+ oxidoreductase, EC 1.5.1.3
   H(+) + dihydrofolate(2-) + NADPH <-> NADP(+) + (6S)-5,6,7,8-tetrahydrofolate  (intracellular)
   Genes: MetaCyc_GI6I_784_MONOMER

4. 5-methyltetrahydrofolate:NADP+ oxidoreductase, EC 1.5.1.20, 1.7.99.5
   H(+) + (6R)-5,10-methylenetetrahydrofolate + NADPH <-> 5-methyltetrahydrofolate(2-) + NADP(+)  (intracellular)
   Genes: SYO3AOP1_0477

5. 5-methyltetrahydrofolate:NAD+ oxidoreductase, EC 1.5.1.20
   H(+) + NADH(2-) + (6R)-5,10-methylenetetrahydrofolate <-> 5-methyltetrahydrofolate(2-) + NAD(+)  (intracellular)
   Genes: SYO3AOP1_0477 or MetaCyc_GI6I_500_MONOMER

6. 5-Methyltetrahydrofolate:L-homocysteine S-methyltransferase, EC 2.1.1.13, 2.1.1.14
   L-methionine zwitterion + (6S)-5,6,7,8-tetrahydrofolate <-> homocysteine zwitterion + 5-methyltetrahydrofolate(2-)  (intracellular)
   Genes: SYO3AOP1_1374

7. 5-methyltetrahydrofolate:ferredoxin oxidoreductase, EC 1.5.7.1
   2 H(+) + 2 reduced ferredoxin + (6R)-5,10-methylenetetrahydrofolate <-> 2 oxidized ferredoxin + 5-methyltetrahydrofolate(2-)  (intracellular)
   Genes: SYO3AOP1_0477

8. Trimethylsulfonium:tetrahydrofolate N-methyltransferase, EC 2.1.1.19
   H(+) + 5-methyltetrahydrofolate(2-) + dimethyl sulfide <-> trimethylsulfonium + (6S)-5,6,7,8-tetrahydrofolate  (intracellular)

9. 10-Formyltetrahydrofolate:5'-phosphoribosylglycinamide formyltransferase, EC 2.1.2.2
   H(+) + N(2)-formyl-N(1)-(5-phospho-D-ribosyl)glycinamide(2-) + (6S)-5,6,7,8-tetrahydrofolate <-> 10-formyltetrahydrofolate(2-) + N(1)-(5-phospho-D-ribosyl)glycinamide(1-)  (intracellular)
   Genes: SYO3AOP1_0643 or SYO3AOP1_1578 or SYO3AOP1_1066 or MetaCyc_GI6I_667_MONOMER

10. 10-Formyltetrahydrofolate:5'-phosphoribosyl-5-amino-4-imidazolecarboxamide formyltransferase, EC 2.1.2.3
   10-formyltetrahydrofolate(2-) + 5-amino-1-(5-phospho-D-ribosyl)imidazole-4-carboxamide(2-) <-> 5-formamido-1-(5-phospho-D-ribosyl)imidazole-4-carboxamide(2-) + (6S)-5,6,7,8-tetrahydrofolate  (intracellular)
   Genes: SYO3AOP1_1066 or SYO3AOP1_0643 or SYO3AOP1_1578 or MetaCyc_GI6I_1110_MONOMER

11. 5,10-Methylenetetrahydrofolate:glycine hydroxymethyltransferase, EC 2.1.2.1
   (6R)-5,10-methylenetetrahydrofolate + H2O + glycine <-> L-serine + (6S)-5,6,7,8-tetrahydrofolate  (intracellular)
   Genes: SYO3AOP1_1025 or MetaCyc_GI6I_1069_MONOMER

12. R04326, EC 2.1.2.2
   H2O + N(1)-(5-phospho-D-ribosyl)glycinamide(1-) + (6R)-5,10-methenyltetrahydrofolate <-> 2 H(+) + N(2)-formyl-N(1)-(5-phospho-D-ribosyl)glycinamide(2-) + (6S)-5,6,7,8-tetrahydrofolate  (intracellular)
   Genes: SYO3AOP1_0643 or SYO3AOP1_1578

13. 10-Formyltetrahydrofolate:L-methionyl-tRNA N-formyltransferase, EC 2.1.2.9
   (6S)-5,6,7,8-tetrahydrofolate + N-formylmethionyl-tRNA(fMet) <-> 10-formyltetrahydrofolate(2-) + Met-tRNA(Met)  (intracellular)
   Genes: SYO3AOP1_0864

14. 5,10-Methenyltetrahydrofolate 5-hydrolase (decyclizing), EC 3.5.4.9, 6.3.4.3
   H2O + (6R)-5,10-methenyltetrahydrofolate <-> H(+) + 10-formyltetrahydrofolate(2-)  (intracellular)
   Genes: SYO3AOP1_1067 or MetaCyc_GI6I_1111_MONOMER

15. Formate:tetrahydrofolate ligase (ADP-forming), EC 3.5.4.9, 6.3.4.3
   ATP + formate + (6S)-5,6,7,8-tetrahydrofolate <-> 10-formyltetrahydrofolate(2-) + ADP + phosphate  (intracellular)
   Genes: SYO3AOP1_0643 or SYO3AOP1_1066 or SYO3AOP1_1578 or MetaCyc_GI6I_1111_MONOMER

16. 10-Formyltetrahydrofolate amidohydrolase, EC 3.5.1.10
   H2O + 10-formyltetrahydrofolate(2-) <-> H(+) + formate + (6S)-5,6,7,8-tetrahydrofolate  (intracellular)

17. 5,10-Methylenetetrahydrofolate:D-alanine 2-hydroxymethyltransferase, EC 2.1.2.7
   D-alanine zwitterion + (6R)-5,10-methylenetetrahydrofolate + H2O <-> 2-methylserine zwitterion + (6S)-5,6,7,8-tetrahydrofolate  (intracellular)
   Genes: SYO3AOP1_1025

18. S-aminomethyldihydrolipoylprotein:(6S)-tetrahydrofolate aminomethyltransferase (ammonia-forming), EC 2.1.2.10
   NH4(+) + dihydrolipoylprotein + (6R)-5,10-methylenetetrahydrofolate <-> (6S)-5,6,7,8-tetrahydrofolate + S(8)-aminomethyldihydrolipoylprotein  (intracellular)
   Genes: SYO3AOP1_1025

19. 5,10-methylenetetrahydrofolate:NAD+ oxidoreductase, EC 1.5.1.15, 1.5.1.5
   (6R)-5,10-methylenetetrahydrofolate + NAD(+) <-> NADH(2-) + (6R)-5,10-methenyltetrahydrofolate  (intracellular)
   Genes: SYO3AOP1_1067 or MetaCyc_GI6I_1111_MONOMER

20. 5,10-methylenetetrahydrofolate:NADP+ oxidoreductase, EC 1.5.1.5
   (6R)-5,10-methylenetetrahydrofolate + NADP(+) <-> (6R)-5,10-methenyltetrahydrofolate + NADPH  (intracellular)
   Genes: SYO3AOP1_1067 or MetaCyc_GI6I_1111_MONOMER

21. 5-Formyltetrahydrofolate cyclo-ligase (ADP-forming), EC 6.3.3.2
   H(+) + ATP + 5-Formyltetrahydrofolate <-> H(+) + (6R)-5,10-methenyltetrahydrofolate + ADP + phosphate  (intracellular)
   Genes: SYO3AOP1_1682

Subsystem: One carbon pool by folate